Organism: Arabidopsis thaliana
Source: MapMan bin assignment (PLAZA 5.0)

Genes assigned to this bin (2):
- GIP1
- GIP2 (mitotic-spindle organizing 1B-like protein (DUF3743))

MapMan bin: Cytoskeleton organisation > microtubular network > microtubule Tubulin heterodimer formation > Augmin gamma-Tubulin Ring Complex recruiting complex > accessory component GIP1
Identifier: 20.1.2.2.10
Parent bin: Cytoskeleton organisation > microtubular network > microtubule Tubulin heterodimer formation > Augmin gamma-Tubulin Ring Complex recruiting complex
